Organism: Mus musculus (translated from human by orthology)

Regulation collected from pathway and interaction resources:
Signalling regulators without a cited paper, each activates [this gene product]: Ppara [SPIKE, Wang]; Rxra, Rxrb, Rxrg [Wang]
Ppara (Peroxisome proliferator-activated receptor alpha) induces transcription of [this gene product] [ExTRI, GEREDB, KEGG, NTNU.Curated, RegNetwork, TRED, DoRothEA confidence A; PMID 11101007, 11950789, 12127257, 12829994, 16357043, 16552476, 16675513, 17405874, 19366684, 20594415, 9354589]
Jun (Transcription factor Jun) induces transcription of [this gene product] [ExTRI, GEREDB, NTNU.Curated; PMID 17481938]
Pou2f1 induces transcription of [this gene product] [ExTRI, GEREDB, NTNU.Curated; PMID 17481938]

Target: Cyp4a12a
Identifier: Q91WL5
Protein name: Cytochrome P450 4A12A